MapMan bin: Cell cycle organisation > cytokinesis > preprophase microtubule organization > microtubule-based motor protein (Kinesin-14)
Species: Oryza sativa Kitaake
Database: MapMan bin assignment (PLAZA 5.0)
Identifier: 13.4.1.6
Parent bin: Cell cycle organisation > cytokinesis > preprophase microtubule organization

Genes assigned to this bin (3):
- OsKitaake07g003400
- OsKitaake04g273200
- OsKitaake03g424900
